Cyclic 2,3-diphosphoglycerate biosynthesis in Methanococcus aeolicus Nankai-3

Class: Thermoadapter biosynthesis. Proteins placed by automatic annotation (unreviewed entries).

Sub-pathway: cyclic 2,3-diphosphoglycerate from 2-phospho-D-glycerate
Step 1 of 2: 2-phosphoglycerate kinase (EC 2.7.2.16). Genes: pgk2 (Maeo_0251, A6UTL9)
  (2R)-2-phosphoglycerate + ATP = (2R)-2,3-bisphosphoglycerate + ADP + H(+) [RHEA:42408]
